Organism: Tarenaya hassleriana
Source: MapMan bin assignment (PLAZA 5.0)

Genes assigned to this bin (3):
- THA.LOC104801093
- THA.LOC104815986
- THA.LOC104826072

MapMan bin: Protein homeostasis > autophagy > nucleation complexes > auxiliary ATG6-stability component TRAF1
Identifier: 19.3.2.3
Parent bin: Protein homeostasis > autophagy > nucleation complexes
